MapMan bin: Photosynthesis > CAM/C4 photosynthesis > phosphoenolpyruvate (PEP) carboxylase activity > PEP carboxylase
Species: Arabidopsis thaliana
Database: MapMan bin assignment (PLAZA 5.0)
Identifier: 1.4.1.1
Parent bin: Photosynthesis > CAM/C4 photosynthesis > phosphoenolpyruvate (PEP) carboxylase activity

Genes assigned to this bin (4):
- PPC1 (phosphoenolpyruvate carboxylase 1)
- PPC2 (phosphoenolpyruvate carboxylase 2)
- PPC3 (phosphoenolpyruvate carboxylase 3)
- PPC4 (phosphoenolpyruvate carboxylase 4)
